# Cellular respiration > oxidative phosphorylation > NADH dehydrogenase complex

Organism: Pisum sativum
Source: MapMan bin assignment (PLAZA 5.0)

Cellular respiration > oxidative phosphorylation > NADH dehydrogenase complex > module N (electron input) (3):
Psat5g119880, Psat5g303080, Psat6g040120

Cellular respiration > oxidative phosphorylation > NADH dehydrogenase complex > module Q (electron output) (2):
- Psat7g198960
- Psat4g207360

Cellular respiration > oxidative phosphorylation > NADH dehydrogenase complex > non-core modules (35):
Psat6g008320, Psat5g299680, Psat4g047600, Psat4g099920, Psat7g171800, Psat0s2555g0160, Psat5g003920, Psat4g149640, Psat6g005160, Psat4g149960, Psat1g178480, Psat2g157920, Psat6g231800, Psat3g001880, Psat1g160400, Psat4g215600, Psat6g109720, Psat4g070000, Psat1g037680, Psat1g051120, Psat4g081520, Psat7g036400, Psat7g087320, Psat0s1604g0040, Psat3g022120,
Psat5g016600, Psat3g174080, Psat0s2314g0040, Psat6g062480, Psat6g098040, Psat3g111720, Psat7g187720, Psat7g177480, Psat0s3432g0200, Psat6g130960

Cellular respiration > oxidative phosphorylation > NADH dehydrogenase complex > assembly (1):
- Psat6g001160

Identifier: 2.4.1
Parent bin: Cellular respiration > oxidative phosphorylation
Child terms with annotated genes: Cellular respiration > oxidative phosphorylation > NADH dehydrogenase complex > module N (electron input) (3); Cellular respiration > oxidative phosphorylation > NADH dehydrogenase complex > module Q (electron output) (2); Cellular respiration > oxidative phosphorylation > NADH dehydrogenase complex > non-core modules (35); Cellular respiration > oxidative phosphorylation > NADH dehydrogenase complex > assembly (1)
